One subsystem of EMBL GEMs Adhaeribacter aquaticus DSM 16391, a genome-scale metabolic model of Adhaeribacter aquaticus DSM 16391: 3 reactions and 2 genes.
The model file names no subsystems; reactions are grouped by the subsystem or pathway that their identifiers have in BiGG, VMH, KEGG or MetaCyc, so a group may be only a fragment of its pathway.

1. DCTP deaminase, EC 3.5.4.13
   CTP + H+ + H2O => Ammonium + UTP  (cytosol)
   Genes: WP_026464849.1

2. ITP:cytidine 5'-phosphotransferase, EC 2.7.1.48
   Cytidine + ITP => CMP + H+ + IDP  (cytosol)
   Genes: WP_026461624.1

3. Uridine kinase (ITP:Uridine), EC 2.7.1.48
   ITP + Uridine => H+ + IDP + UMP  (cytosol)
   Genes: WP_026461624.1

Genes: WP_026464849.1, WP_026461624.1

Subsystem: Pyrimidine metabolism